Pathway: Nucleotide excision repair - Sulfitobacter alexandrii
KEGG pathway suam03420
Organism: Sulfitobacter alexandrii (Prokaryotes > Bacteria > Alphaproteobacteria > Sulfitobacter)
The steps and any description are KEGG's general ones. This genome's genes are matched to them by orthology.
Class: Genetic Information Processing > Replication and repair

[Genes]
* BOO69_07820: transcription-repair coupling factor [K03723; EC 5.6.2.4]
* BOO69_10470: excinuclease ABC subunit
* BOO69_15275: excinuclease ABC subunit
* BOO69_03435: excinuclease ABC subunit
